Pyridoxine 5'-phosphate biosynthesis in Swingsia samuiensis

Class: Cofactor biosynthesis. Proteins placed by automatic annotation (unreviewed entries).

Sub-pathway: pyridoxine 5'-phosphate from D-erythrose 4-phosphate
Step 4 of 5: 4-hydroxythreonine-4-phosphate dehydrogenase (EC 1.1.1.262). Genes: pdxA (E3D00_09585, A0A4Y6ULY3)
  4-(phosphooxy)-L-threonine + NAD(+) = 3-amino-2-oxopropyl phosphate + CO2 + NADH [RHEA:32275]
Step 5 of 5: pyridoxine 5'-phosphate synthase (EC 2.6.99.2). Genes: pdxJ (E3D00_09590, A0A4Y6UN29)
  3-amino-2-oxopropyl phosphate + 1-deoxy-D-xylulose 5-phosphate = pyridoxine 5'-phosphate + phosphate + 2 H2O + H(+) [RHEA:15265]
